# RNA degradation - Modestobacter sp. L9-4
KEGG pathway mom03018
Organism: Modestobacter sp. L9-4 (Prokaryotes > Bacteria > Actinomycetota > Modestobacter)
Genes are placed on KEGG's reference pathway by orthology. The organism may not use every step.
Only part of this genome's gene assignments is listed here.
Class: Genetic Information Processing > Folding, sorting and degradation

[Genes]
- eno (KUM42_14195): enolase 1/2/3 [K01689; EC 4.2.1.11]
- rho (KUM42_05720): transcription termination factor Rho [K03628]
- dnaK (KUM42_08660): molecular chaperone DnaK [K04043]
- groL (KUM42_07015): chaperonin GroEL [K04077; EC 5.6.1.7]
- groL (KUM42_13500): chaperonin GroEL [K04077; EC 5.6.1.7]
- KUM42_03395: ribonuclease J [K12574; EC 3.1.-.-]
- ppk2 (KUM42_09670): polyphosphate kinase [K22468; EC 2.7.4.34]
